Phosphatidylethanolamine biosynthesis in Ectothiorhodospira magna

Class: Phospholipid metabolism. Proteins placed by automatic annotation (unreviewed entries).

Sub-pathway: phosphatidylethanolamine from CDP-diacylglycerol
Step 2 of 2: phosphatidylserine decarboxylase (EC 4.1.1.65). Genes: psd (SAMN05421693_10338, A0A1H8ZUC7)
  a 1,2-diacyl-sn-glycero-3-phospho-L-serine + H(+) = a 1,2-diacyl-sn-glycero-3-phosphoethanolamine + CO2 [RHEA:20828]
